EMBL GEMs Lactobacillus coryniformis subsp coryniformis KCTC 3167 DSM 20001: Transport, Inner Membrane
Organism: Lactobacillus coryniformis subsp coryniformis KCTC 3167 DSM 20001
69 reactions and 25 genes.
The model file names no subsystems; reactions are grouped by the subsystem or pathway that their identifiers have in BiGG, VMH, KEGG or MetaCyc, so a group may be only a fragment of its pathway.

1. 2-Acyl-sn-glycero-3-phosphatidate (n-C12:0) transporter via facilitated diffusion (periplasm)
   2-dodecanoyl-sn-glycerol 3-phosphate [periplasm] -> 2-dodecanoyl-sn-glycerol 3-phosphate [cytosol]

2. 2-Acyl-sn-glycero-3-phosphatidate (n-C14:0) transporter via facilitated diffusion (periplasm)
   2-tetradecanoyl-sn-glycerol 3-phosphate [periplasm] -> 2-tetradecanoyl-sn-glycerol 3-phosphate [cytosol]

3. 2-Acyl-sn-glycero-3-phosphatidate (n-C16:0) transporter via facilitated diffusion (periplasm)
   2-hexadecanoyl-sn-glycerol 3-phosphate [periplasm] -> 2-hexadecanoyl-sn-glycerol 3-phosphate [cytosol]

4. 2-Acyl-sn-glycero-3-phosphatidate (n-C18:0) transporter via facilitated diffusion (periplasm)
   2-octadecanoyl-sn-glycerol 3-phosphate [periplasm] -> 2-octadecanoyl-sn-glycerol 3-phosphate [cytosol]

5. 2-Acyl-sn-glycero-3-phosphatidate (n-C18:1) transporter via facilitated diffusion (periplasm)
   2-octadec-11-enoyl-sn-glycerol 3-phosphate [periplasm] -> 2-octadec-11-enoyl-sn-glycerol 3-phosphate [cytosol]

6. 2-Acyl-sn-glycero-3-phosphoethanolamine (n-C12:0) transporter via facilitated diffusion (periplasm)
   2-Acyl-sn-glycero-3-phosphoethanolamine (n-C12:0) [periplasm] -> 2-Acyl-sn-glycero-3-phosphoethanolamine (n-C12:0) [cytosol]

7. 2-Acyl-sn-glycero-3-phosphoethanolamine (n-C14:0) transporter via facilitated diffusion (periplasm)
   2-Acyl-sn-glycero-3-phosphoethanolamine (n-C14:0) [periplasm] -> 2-Acyl-sn-glycero-3-phosphoethanolamine (n-C14:0) [cytosol]

8. 2-Acyl-sn-glycero-3-phosphoethanolamine (n-C14:1) transporter via facilitated diffusion (periplasm)
   2-Acyl-sn-glycero-3-phosphoethanolamine (n-C14:1) [periplasm] -> 2-Acyl-sn-glycero-3-phosphoethanolamine (n-C14:1) [cytosol]

9. 2-Acyl-sn-glycero-3-phosphoethanolamine (n-C16:0) transporter via facilitated diffusion (periplasm)
   2-Acyl-sn-glycero-3-phosphoethanolamine (n-C16:0) [periplasm] -> 2-Acyl-sn-glycero-3-phosphoethanolamine (n-C16:0) [cytosol]

10. 2-Acyl-sn-glycero-3-phosphoethanolamine (n-C16:1) transporter via facilitated diffusion (periplasm)
   2-Acyl-sn-glycero-3-phosphoethanolamine (n-C16:1) [periplasm] -> 2-Acyl-sn-glycero-3-phosphoethanolamine (n-C16:1) [cytosol]

11. 2-Acyl-sn-glycero-3-phosphoethanolamine (n-C18:0) transporter via facilitated diffusion (periplasm)
   2-Acyl-sn-glycero-3-phosphoethanolamine (n-C18:0) [periplasm] -> 2-Acyl-sn-glycero-3-phosphoethanolamine (n-C18:0) [cytosol]

12. 2-Acyl-sn-glycero-3-phosphoethanolamine (n-C18:1) transporter via facilitated diffusion (periplasm)
   2-Acyl-sn-glycero-3-phosphoethanolamine (n-C18:1) [periplasm] -> 2-Acyl-sn-glycero-3-phosphoethanolamine (n-C18:1) [cytosol]

13. 2DHGLCNkt tpp
   H+ [periplasm] + 2-Dehydro-D-gluconate [periplasm] -> H+ [cytosol] + 2-Dehydro-D-gluconate [cytosol]

14. 4 hydroxyphenylacetate transport in via proton symport periplasm
   H+ [periplasm] + 4-Hydroxyphenylacetate [periplasm] -> H+ [cytosol] + 4-Hydroxyphenylacetate [cytosol]
   Genes: WP_010009261.1

15. 5-Dehydro-D-gluconate transport via proton symport, reversible (periplasm)
   5-Dehydro-D-gluconate [periplasm] + H+ [periplasm] <-> 5-Dehydro-D-gluconate [cytosol] + H+ [cytosol]
   Genes: WP_010011396.1

16. N-acetylmuramate transport via PEP:Pyr PTS (periplasm)
   Phosphoenolpyruvate [cytosol] + N-Acetylmuramate [periplasm] -> N-acetylmuramate 6-phosphate [cytosol] + Pyruvate [cytosol]

17. L-alanine transport in via proton symport (periplasm)
   L-Alanine [periplasm] + H+ [periplasm] -> L-Alanine [cytosol] + H+ [cytosol]
   Genes: WP_010008944.1

18. L-arginine transport out via proton antiport (cytoplasm to periplasm)
   L-Arginine [cytosol] + H+ [periplasm] -> H+ [cytosol] + L-Arginine [periplasm]
   Genes: WP_003678103.1

19. L-aspartate transport in via proton symport (periplasm)
   L-Aspartate [periplasm] + H+ [periplasm] -> L-Aspartate [cytosol] + H+ [cytosol]
   Genes: WP_010010823.1

20. Beta-alanine transport in via proton symport (periplasm)
   Beta-Alanine [periplasm] + H+ [periplasm] -> Beta-Alanine [cytosol] + H+ [cytosol]
   Genes: WP_010008944.1

21. Benzyl alcohol transport in via proton symport (periplasm)
   H+ [periplasm] + Benzyl alcohol [periplasm] -> H+ [cytosol] + Benzyl alcohol [cytosol]

22. Calcium transport via ABC system (periplasm), EC 3.6.3.8
   ATP [cytosol] + H2O [cytosol] + Calcium [periplasm] -> ADP [cytosol] + Calcium [cytosol] + H+ [cytosol] + Phosphate [cytosol]
   Genes: WP_003678113.1 or WP_010010542.1

23. Cellobiose transport via PEPPyr PTS
   Phosphoenolpyruvate [cytosol] + Cellobiose [extracellular space] -> Pyruvate [cytosol] + 6pgg c [cytosol]

24. D-carnitine outward transport (H+ antiport)
   D-Carnitine [periplasm] + H+ [periplasm] <-> D-Carnitine [cytosol] + H+ [cytosol]
   Genes: WP_010011373.1

25. L-carnitine outward transport (H+ antiport)
   L-Carnitine [periplasm] + H+ [periplasm] <-> L-Carnitine [cytosol] + H+ [cytosol]
   Genes: WP_010011373.1

26. L-cysteine export via ABC system (cytoplasm to periplasm), EC 3.6.3.21
   ATP [cytosol] + L-Cysteine [cytosol] + H2O [cytosol] -> ADP [cytosol] + H+ [cytosol] + Phosphate [cytosol] + L-Cysteine [periplasm]
   Genes: WP_010010841.1 and WP_010010842.1

27. D-alanine transport in via proton symport (periplasm)
   D-Alanine [periplasm] + H+ [periplasm] -> D-Alanine [cytosol] + H+ [cytosol]
   Genes: WP_010008944.1

28. D-arabinose transport via proton antiport (periplasm)
   H+ [periplasm] + D Arabinose [cytosol] -> H+ [cytosol] + D Arabinose [periplasm]
   Genes: WP_010009142.1 or WP_010010162.1

29. D-serine transport in via proton symport (periplasm)
   H+ [periplasm] + D-Serine [periplasm] -> H+ [cytosol] + D-Serine [cytosol]
   Genes: WP_010008944.1

30. D-gluconate transport via proton symport, reversible (periplasm)
   D-Gluconate [periplasm] + H+ [periplasm] <-> D-Gluconate [cytosol] + H+ [cytosol]
   Genes: WP_010011396.1

31. D-glucuronate transport via proton symport, reversible (periplasm)
   D-Glucuronate [periplasm] + H+ [periplasm] <-> D-Glucuronate [cytosol] + H+ [cytosol]
   Genes: WP_010010449.1

32. L-glutamate transport via proton symport, reversible (periplasm)
   L-Glutamate [periplasm] + H+ [periplasm] <-> L-Glutamate [cytosol] + H+ [cytosol]
   Genes: WP_010010823.1

33. Glycine transport in via proton symport (periplasm)
   Glycine [periplasm] + H+ [periplasm] -> Glycine [cytosol] + H+ [cytosol]
   Genes: WP_010008944.1

34. H2O transport via diffusion (periplasm)
   H2O [periplasm] <-> H2O [cytosol]
   Genes: none (spontaneous)

35. 3-(3-hydroxyphenyl)propionate transport via proton symport, reversible (periplasm)
   3-(3-hydroxy-phenyl)propionate [periplasm] + H+ [periplasm] <-> 3-(3-hydroxy-phenyl)propionate [cytosol] + H+ [cytosol]
   Genes: WP_010011705.1 or WP_010011959.1

36. ICITt kt
   H+ [periplasm] + Isocitrate [periplasm] <-> H+ [cytosol] + Isocitrate [cytosol]
   Genes: WP_056943325.1

37. L-idonate transport via proton symport, reversible (periplasm), EC 3.6.3
   H+ [periplasm] + L-Idonate [periplasm] <-> H+ [cytosol] + L-Idonate [cytosol]
   Genes: WP_010011396.1

38. L-Lyxose transport via proton symport (periplasm)
   H+ [periplasm] + L-Lyxose [periplasm] -> H+ [cytosol] + L-Lyxose [cytosol]

39. S-methylmethionine permease (periplasm)
   H+ [periplasm] + S-Methyl-L-methionine [periplasm] -> H+ [cytosol] + S-Methyl-L-methionine [cytosol]
   Genes: WP_010009176.1

40. Manganese (Mn+2) transport in via proton symport (periplasm)
   H+ [periplasm] + Mn2+ [periplasm] -> H+ [cytosol] + Mn2+ [cytosol]
   Genes: WP_003680334.1

41. Phosphatidate transport via ABC system (n-C12:0, periplasm)
   ATP [cytosol] + H2O [cytosol] + 1,2-didodecanoyl-sn-glycerol 3-phosphate [cytosol] -> ADP [cytosol] + H+ [cytosol] + Phosphate [cytosol] + 1,2-didodecanoyl-sn-glycerol 3-phosphate [periplasm]
   Genes: WP_010009275.1 or WP_010009821.1

42. Phosphatidate transport via ABC system (n-C14:0, periplasm)
   ATP [cytosol] + H2O [cytosol] + 1,2-ditetradecanoyl-sn-glycerol 3-phosphate [cytosol] -> ADP [cytosol] + H+ [cytosol] + Phosphate [cytosol] + 1,2-ditetradecanoyl-sn-glycerol 3-phosphate [periplasm]
   Genes: WP_010009275.1 or WP_010009821.1

43. Phosphatidate transport via ABC system (n-C14:1, periplasm)
   ATP [cytosol] + H2O [cytosol] + 1,2-ditetradec-7-enoyl-sn-glycerol 3-phosphate [cytosol] -> ADP [cytosol] + H+ [cytosol] + Phosphate [cytosol] + 1,2-ditetradec-7-enoyl-sn-glycerol 3-phosphate [periplasm]
   Genes: WP_010009275.1 or WP_010009821.1

44. Phosphatidate transport via ABC system (n-C16:0, periplasm)
   ATP [cytosol] + H2O [cytosol] + 1,2-dihexadecanoyl-sn-glycerol 3-phosphate [cytosol] -> ADP [cytosol] + H+ [cytosol] + Phosphate [cytosol] + 1,2-dihexadecanoyl-sn-glycerol 3-phosphate [periplasm]
   Genes: WP_010009275.1 or WP_010009821.1

45. Phosphatidate transport via ABC system (n-C18:0, periplasm)
   ATP [cytosol] + H2O [cytosol] + 1,2-dioctadecanoyl-sn-glycerol 3-phosphate [cytosol] -> ADP [cytosol] + H+ [cytosol] + Phosphate [cytosol] + 1,2-dioctadecanoyl-sn-glycerol 3-phosphate [periplasm]
   Genes: WP_010009275.1 or WP_010009821.1

46. Phosphatidate transport via ABC system (n-C18:1, periplasm)
   ATP [cytosol] + H2O [cytosol] + 1,2-dioctadec-11-enoyl-sn-glycerol 3-phosphate [cytosol] -> ADP [cytosol] + H+ [cytosol] + Phosphate [cytosol] + 1,2-dioctadec-11-enoyl-sn-glycerol 3-phosphate [periplasm]
   Genes: WP_010009275.1 or WP_010009821.1

47. Phosphatidylethanolamine transport via ABC system (n-C12:0, periplasm)
   ATP [cytosol] + H2O [cytosol] + Phosphatidylethanolamine (didodecanoyl, n-C12:0) [cytosol] -> ADP [cytosol] + H+ [cytosol] + Phosphate [cytosol] + Phosphatidylethanolamine (didodecanoyl, n-C12:0) [periplasm]
   Genes: WP_010009275.1 or WP_010009821.1 or WP_010010986.1

48. Phosphatidylethanolamine transport via ABC system (n-C14:0, periplasm)
   ATP [cytosol] + H2O [cytosol] + Phosphatidylethanolamine (ditetradecanoyl, n-C14:0) [cytosol] -> ADP [cytosol] + H+ [cytosol] + Phosphate [cytosol] + Phosphatidylethanolamine (ditetradecanoyl, n-C14:0) [periplasm]
   Genes: WP_010009275.1 or WP_010009821.1

49. Phosphatidylethanolamine transport via ABC system (n-C14:1, periplasm)
   ATP [cytosol] + H2O [cytosol] + Phosphatidylethanolamine (ditetradec-7-enoyl, n-C14:1) [cytosol] -> ADP [cytosol] + H+ [cytosol] + Phosphate [cytosol] + Phosphatidylethanolamine (ditetradec-7-enoyl, n-C14:1) [periplasm]
   Genes: WP_010009275.1 or WP_010009821.1

50. Phosphatidylethanolamine transport via ABC system (n-C16:0, periplasm)
   ATP [cytosol] + H2O [cytosol] + Phosphatidylethanolamine (dihexadecanoyl, n-C16:0) [cytosol] -> ADP [cytosol] + H+ [cytosol] + Phosphate [cytosol] + Phosphatidylethanolamine (dihexadecanoyl, n-C16:0) [periplasm]
   Genes: WP_010009275.1 or WP_010009821.1 or WP_010010986.1

51. Phosphatidylethanolamine transport via ABC system (n-C16:1, periplasm)
   ATP [cytosol] + H2O [cytosol] + Phosphatidylethanolamine (dihexadec-9enoyl, n-C16:1) [cytosol] -> ADP [cytosol] + H+ [cytosol] + Phosphate [cytosol] + Phosphatidylethanolamine (dihexadec-9enoyl, n-C16:1) [periplasm]
   Genes: WP_010009275.1 or WP_010009821.1 or WP_010010986.1

52. Phosphatidylethanolamine transport via ABC system (n-C18:0, periplasm)
   ATP [cytosol] + H2O [cytosol] + Phosphatidylethanolamine (dioctadecanoyl, n-C18:0) [cytosol] -> ADP [cytosol] + H+ [cytosol] + Phosphate [cytosol] + Phosphatidylethanolamine (dioctadecanoyl, n-C18:0) [periplasm]
   Genes: WP_010009275.1 or WP_010009821.1 or WP_010010986.1

53. Phosphatidylethanolamine transport via ABC system (n-C18:1, periplasm)
   ATP [cytosol] + H2O [cytosol] + Phosphatidylethanolamine (dioctadec-11-enoyl, n-C18:1) [cytosol] -> ADP [cytosol] + H+ [cytosol] + Phosphate [cytosol] + Phosphatidylethanolamine (dioctadec-11-enoyl, n-C18:1) [periplasm]
   Genes: WP_010009275.1 or WP_010009821.1 or WP_010010986.1

54. L-proline reversible transport via proton symport (periplasm)
   H+ [periplasm] + L-Proline [periplasm] <-> H+ [cytosol] + L-Proline [cytosol]
   Genes: WP_010011373.1

55. L-serine via sodium symport (periplasm)
   Sodium [periplasm] + L-Serine [periplasm] -> Sodium [cytosol] + L-Serine [cytosol]
   Genes: WP_010010622.1

56. Shikimate transport in via proton symport (periplasm)
   H+ [periplasm] + Shikimate [periplasm] -> H+ [cytosol] + Shikimate [cytosol]
   Genes: WP_010011953.1

57. L-threonine reversible transport via proton symport (periplasm)
   H+ [periplasm] + L-Threonine [periplasm] <-> H+ [cytosol] + L-Threonine [cytosol]

58. L-threonine  via sodium symport (periplasm)
   Sodium [periplasm] + L-Threonine [periplasm] -> Sodium [cytosol] + L-Threonine [cytosol]
   Genes: WP_010010622.1

59. L-tyrosine reversible transport via proton symport (periplasm)
   H+ [periplasm] + L-Tyrosine [periplasm] <-> H+ [cytosol] + L-Tyrosine [cytosol]
   Genes: WP_010010449.1

60. Citrate transport out via proton antiport (periplasm)
   Citrate [cytosol] + H+ [periplasm] -> H+ [cytosol] + Citrate [periplasm]

61. CITt kt
   Citrate [periplasm] + H+ [periplasm] -> Citrate [cytosol] + H+ [cytosol]
   Genes: WP_056943325.1

62. Glutathione export via ABC system (cytoplasm to periplasm)
   ATP [cytosol] + Reduced glutathione [cytosol] + H2O [cytosol] -> ADP [cytosol] + H+ [cytosol] + Phosphate [cytosol] + Reduced glutathione [periplasm]
   Genes: WP_010010841.1 and WP_010010842.1

63. Reduced glutathione via ABC system (periplasm)
   ATP [cytosol] + H2O [cytosol] + Reduced glutathione [periplasm] -> ADP [cytosol] + Reduced glutathione [cytosol] + H+ [cytosol] + Phosphate [cytosol]

64. Lactose transport via proton aniport (periplasm)
   Lactose [cytosol] + H+ [periplasm] -> H+ [cytosol] + Lactose [periplasm]
   Genes: WP_010009142.1

65. Lactose transport via proton symport (periplasm)
   H+ [periplasm] + Lactose [periplasm] <-> H+ [cytosol] + Lactose [cytosol]

66. L-lysine transport in via proton symport (periplasm)
   H+ [periplasm] + L-Lysine [periplasm] -> H+ [cytosol] + L-Lysine [cytosol]
   Genes: WP_010010588.1

67. L-lysine transport out via proton antiport (cytoplasm to periplasm)
   L-Lysine [cytosol] + H+ [periplasm] -> H+ [cytosol] + L-Lysine [periplasm]
   Genes: WP_003678103.1

68. Melibiose transport in via symport (periplasm)
   H+ [periplasm] + Melibiose [periplasm] -> H+ [cytosol] + Melibiose [cytosol]
   Genes: WP_010009208.1

69. Melibiose transport in via antiport (periplasm)
   Melibiose [cytosol] + H+ [periplasm] -> H+ [cytosol] + Melibiose [periplasm]
   Genes: WP_010009142.1